5-phospho-alpha-D-ribose 1-diphosphate biosynthesis in Erwinia typographi

Class: Metabolic intermediate biosynthesis. Proteins placed by automatic annotation (unreviewed entries).

Sub-pathway: 5-phospho-alpha-D-ribose 1-diphosphate from D-ribose 5-phosphate (route I)
Step 1 of 1: ribose-phosphate diphosphokinase (EC 2.7.6.1). Genes: prs (NG99_06605, A0A0A3Z6V2)
  D-ribose 5-phosphate + ATP = 5-phospho-alpha-D-ribose 1-diphosphate + AMP + H(+) [RHEA:15609]

Sub-pathway: 5-phospho-alpha-D-ribose 1-diphosphate from D-ribose 5-phosphate (route II)
Step 3 of 3: ribose 1,5-bisphosphate phosphokinase (EC 2.7.4.23). Genes: phnN (NG99_12530, A0A0A3Z2J2)
  alpha-D-ribose 1,5-bisphosphate + ATP = 5-phospho-alpha-D-ribose 1-diphosphate + ADP [RHEA:20109]

Not placed at a step:
Member: phosphopentomutase (EC 5.4.2.7). Genes: deoB (NG99_22180, A0A0A3YPC0)
  alpha-D-ribose 1-phosphate = D-ribose 5-phosphate [RHEA:18793]
  2-deoxy-alpha-D-ribose 1-phosphate = 2-deoxy-D-ribose 5-phosphate [RHEA:27658]
